Organism: Arabidopsis thaliana
Source: MapMan bin assignment (MapMan store resource 532)

Genes assigned to this bin (1):
- EMB3129 (GTP-binding family protein)

MapMan bin: Protein biosynthesis > organelle machinery > plastidial ribosome biogenesis > plastidial ribosome-associated proteins > ribosome biogenesis GTPase (RgbA)
Identifier: 17.6.2.4.6
Parent bin: Protein biosynthesis > organelle machinery > plastidial ribosome biogenesis > plastidial ribosome-associated proteins
